Fatty acid biosynthesis in Alteraurantiacibacter aestuarii

Class: Lipid metabolism. Proteins placed by automatic annotation (unreviewed entries).

Member: enoyl-[acyl-carrier-protein] reductase (NADH) (EC 1.3.1.9). Genes: fabI (GRI32_07830, A0A844ZST4)
  a 2,3-saturated acyl-[ACP] + NAD(+) = a (2E)-enoyl-[ACP] + NADH + H(+) [RHEA:10240]
Member: 3-oxoacyl-[acyl-carrier-protein] reductase (EC 1.1.1.100). Genes: fabG (GRI32_02820, A0A844ZIP2)
  a (3R)-hydroxyacyl-[ACP] + NADP(+) = a 3-oxoacyl-[ACP] + NADPH + H(+) [RHEA:17397]
Other members. Genes: GRI32_04615 (A0A844ZJR0)
